Clusters of the STRING functional association network
Organism: Nelumbo nucifera

Mixed, incl. Transcription factor NFX1 family, and MYB-like transcription factor EOBI/EOBII-like, plant: LOC104592963, LOC104593284, LOC104592766, LOC104599282, LOC104602736, LOC104606878
Gibberellin regulated protein, and Very-long-chain 3-ketoacyl-CoA synthase activity: LOC104587752, LOC104592764, LOC104597505, LOC104598130, LOC104610090
Homeobox KN domain, and Leucine zipper, homeobox-associated: LOC104585649, LOC104586810, LOC104586964, LOC104586724, LOC104586767, LOC104587325, LOC104589130, LOC104587389, LOC104588046, LOC104588823, LOC104589129, LOC104593148, LOC104591217, LOC104591426, LOC104591218, LOC104595603, LOC104595513, LOC104595602, LOC104595789, LOC104597569, LOC104597071, LOC104593658, LOC104594088, LOC104596542, LOC104598440, LOC104595992, LOC104596214, LOC104597118, LOC104600762, LOC104598781, LOC104603384, LOC104599481, LOC104601136, LOC104601285, LOC104606597, LOC104603567, LOC104607305, LOC104604402, LOC104605076, LOC104610464, LOC104610660, LOC104610562, LOC104608340, LOC104611935, LOC104609249, LOC104612811, LOC104610564, LOC104613293, LOC104588517, LOC104609761
Homeobox KN domain, and Leucine zipper, homeobox-associated: LOC104585649, LOC104586810, LOC104586964, LOC104586724, LOC104586767, LOC104587325, LOC104589130, LOC104588046, LOC104588823, LOC104589129, LOC104593148, LOC104591217, LOC104591426, LOC104591218, LOC104595603, LOC104595602, LOC104597569, LOC104597071, LOC104593658, LOC104594088, LOC104596542, LOC104598440, LOC104595992, LOC104596214, LOC104597118, LOC104600762, LOC104598781, LOC104603384, LOC104601136, LOC104601285, LOC104606597, LOC104603567, LOC104607305, LOC104604402, LOC104605076, LOC104610464, LOC104610660, LOC104610562, LOC104608340, LOC104609249, LOC104612811, LOC104610564, LOC104588517, LOC104609761
Homeobox KN domain, and Leucine zipper, homeobox-associated: LOC104585649, LOC104586810, LOC104586964, LOC104586724, LOC104586767, LOC104587325, LOC104588046, LOC104588823, LOC104589129, LOC104593148, LOC104591217, LOC104591426, LOC104591218, LOC104595603, LOC104595602, LOC104597569, LOC104597071, LOC104594088, LOC104596542, LOC104598440, LOC104595992, LOC104596214, LOC104597118, LOC104600762, LOC104598781, LOC104603384, LOC104601136, LOC104601285, LOC104606597, LOC104603567, LOC104607305, LOC104604402, LOC104605076, LOC104610464, LOC104610660, LOC104610562, LOC104608340, LOC104610564, LOC104588517
Homeobox KN domain, and HD-ZIP protein N terminus: LOC104586810, LOC104586724, LOC104587325, LOC104588046, LOC104588823, LOC104589129, LOC104593148, LOC104591217, LOC104591426, LOC104591218, LOC104595603, LOC104595602, LOC104597569, LOC104597071, LOC104594088, LOC104596542, LOC104598440, LOC104595992, LOC104596214, LOC104600762, LOC104598781, LOC104603384, LOC104601136, LOC104601285, LOC104603567, LOC104607305, LOC104604402, LOC104605076, LOC104610464, LOC104610660, LOC104610562, LOC104608340, LOC104610564, LOC104588517
Homeobox KN domain, and Helix-turn-helix motif: LOC104586724, LOC104587325, LOC104588046, LOC104588823, LOC104589129, LOC104591217, LOC104591426, LOC104595602, LOC104597071, LOC104595992, LOC104598781, LOC104603384, LOC104601136, LOC104601285, LOC104607305, LOC104605076, LOC104610660, LOC104610562, LOC104588517
The MEINOX region is comprised of two domains, KNOX1 and KNOX2. KNOX1 plays a role in suppressing target gene expression. KNOX2, essential for function, is thought to be necessary for homo-dimerisation PUBMED:11549765., and Floral whorl morphogenesis: LOC104588046, LOC104588823, LOC104589129, LOC104591217, LOC104597071, LOC104595992, LOC104598781, LOC104601136, LOC104607305, LOC104605076, LOC104610660
The MEINOX region is comprised of two domains, KNOX1 and KNOX2. KNOX1 plays a role in suppressing target gene expression. KNOX2, essential for function, is thought to be necessary for homo-dimerisation PUBMED:11549765., and Floral whorl morphogenesis: LOC104589129, LOC104591217, LOC104601136, LOC104607305, LOC104610660
This domain is required for the nuclear localisation of these proteins PUBMED:11352458. All of these proteins are members of the Tale/Knox homeodomain family, a subfamily within homeobox SM00389., and POX domain: LOC104587325, LOC104595602, LOC104603384, LOC104610562, LOC104588517
Homeobox associated leucin zipper, and Homeobox KN domain: LOC104586810, LOC104593148, LOC104591218, LOC104595603, LOC104597569, LOC104594088, LOC104598440, LOC104596214, LOC104600762, LOC104603567, LOC104604402, LOC104610464, LOC104608340, LOC104610564
HD-ZIP protein N terminus, and POX domain: LOC104586810, LOC104597569, LOC104598440, LOC104600762, LOC104604402, LOC104610464
ELK domain, and POX domain: LOC104593148, LOC104595603, LOC104594088, LOC104596214, LOC104608340, LOC104610564
Enolase C-terminal domain-like, and Receptor-like cytosolic serine/threonine-protein kinase RBK1/2/STUNTED: LOC104587389, LOC104595513, LOC104595789, LOC104611935, LOC104613293
Mixed, incl. Specification of axis polarity, and Protein WUSCHEL-like: LOC104585724, LOC104586306, LOC104590160, LOC104586927, LOC104591412, LOC104592455, LOC104588718, LOC104593356, LOC104594324, LOC104595406, LOC104594701, LOC104595831, LOC104597193, LOC104601371, LOC104601978, LOC104602072, LOC104598581, LOC104601368, LOC104599216, LOC104599736, LOC104602291, LOC104605423, LOC104605580, LOC104603034, LOC104606950, LOC104608163, LOC104609963, LOC104611466, LOC104612061, LOC104612180, LOC104590244
Mixed, incl. Specification of axis polarity, and Transcription repressor KANADI: LOC104585724, LOC104586306, LOC104590160, LOC104586927, LOC104591412, LOC104592455, LOC104593356, LOC104594324, LOC104595406, LOC104594701, LOC104595831, LOC104597193, LOC104601371, LOC104601978, LOC104602072, LOC104598581, LOC104599216, LOC104599736, LOC104602291, LOC104605580, LOC104603034, LOC104608163, LOC104611466, LOC104612180, LOC104590244
Specification of axis polarity, and Transcription repressor KANADI: LOC104586306, LOC104591412, LOC104592455, LOC104593356, LOC104594324, LOC104595406, LOC104594701, LOC104595831, LOC104597193, LOC104601371, LOC104601978, LOC104602072, LOC104598581, LOC104599216, LOC104599736, LOC104602291, LOC104605580, LOC104603034, LOC104608163, LOC104612180
Adaxial/abaxial axis specification, and Protein WUSCHEL-like: LOC104586306, LOC104593356, LOC104594701, LOC104597193, LOC104601371, LOC104602072, LOC104598581, LOC104599216, LOC104602291, LOC104603034, LOC104612180
Adaxial/abaxial axis specification: LOC104586306, LOC104593356, LOC104597193, LOC104601371, LOC104598581, LOC104612180
HMG-box domain, and Meristem initiation: LOC104591412, LOC104594324, LOC104599736, LOC104605580, LOC104608163
Carpel morphogenesis, and Auxin response factor: LOC104588718, LOC104601368, LOC104605423, LOC104606950, LOC104609963, LOC104612061
Mixed, incl. WUSCHEL-related homeobox 13-like, and Protein FAM210A/B-like: LOC104589763, LOC104594749, LOC104594743, LOC104596808, LOC104602728, LOC104603811, LOC104603776, LOC104604334, LOC104606807, LOC104606836, LOC104612275, LOC104613343
Mixed, incl. WUSCHEL-related homeobox 13-like, and RNA recognition motif 2: LOC104589763, LOC104594749, LOC104603811, LOC104603776, LOC104606807, LOC104606836
Mixed, incl. Mitochondrial Uncoupling, and Positive regulation of DNA repair: LOC104591469, LOC104593442, LOC104597961, LOC104601001, LOC104606464, LOC104608512
Mixed, incl. Transcription factor, TCP, and SHI protein family: LOC104587390, LOC104587992, LOC104588579, LOC104586576, LOC104589216, LOC104589565, LOC104592127, LOC104595791, LOC104596206, LOC104597931, LOC104597228, LOC104595850, LOC104599350, LOC104601186, LOC104599987, LOC104599455, LOC104599508, LOC104601962, LOC104604681, LOC104603052, LOC104603500, LOC104607552, LOC104608334, LOC104606402, LOC104610197, LOC104609258, LOC104612105, LOC104608974, LOC104613188, LOC104611326, LOC104602011, LOC104606079
Mixed, incl. SHI protein family, and BZR family: LOC104587992, LOC104586576, LOC104589216, LOC104597228, LOC104595850, LOC104599987, LOC104599455, LOC104601962, LOC104603500, LOC104607552, LOC104606402, LOC104612105, LOC104608974, LOC104611326, LOC104602011, LOC104606079
Mixed, incl. Regulation of leaf formation, and Embryonic meristem initiation: LOC104597228, LOC104595850, LOC104599987, LOC104599455, LOC104601962, LOC104603500, LOC104612105
SHI protein family, and BZR family: LOC104587992, LOC104586576, LOC104607552, LOC104608974, LOC104602011
Transcription factor, TCP, and 28kDa heat- and acid-stable phosphoprotein: LOC104588579, LOC104589565, LOC104592127, LOC104596206, LOC104597931, LOC104599350, LOC104599508, LOC104604681, LOC104603052, LOC104608334, LOC104610197, LOC104613188
Transcription factor, TCP: LOC104589565, LOC104592127, LOC104597931, LOC104599350, LOC104599508, LOC104608334
Mixed, incl. ER Quality Control Compartment (ERQC), and Protein of unknown function DUF863, plant: LOC104587546, LOC104587775, LOC104587750, LOC104589397, LOC104592107, LOC104591103, LOC104589184, LOC104592502, LOC104595130, LOC104596345, LOC104598131, LOC104595509, LOC104596086, LOC104597466, LOC104602300, LOC104598568, LOC104600808, LOC104605218, LOC104603435, LOC104604199, LOC104605357, LOC104608089, LOC104612331, LOC104610844, LOC104612483, LOC109113977, LOC104595040, LOC104596556
Mixed, incl. Protein of unknown function DUF863, plant, and Protein of unknown function DUF3675: LOC104587775, LOC104587750, LOC104589397, LOC104592107, LOC104591103, LOC104592502, LOC104595130, LOC104596345, LOC104595509, LOC104596086, LOC104602300, LOC104598568, LOC104600808, LOC104608089, LOC104610844, LOC104612483, LOC109113977, LOC104595040, LOC104596556
Mixed, incl. Protein EARLY FLOWERING 4, and Myb/SANT-like DNA-binding domain 4: LOC104587775, LOC104591103, LOC104595130, LOC104596345, LOC104612483, LOC104595040, LOC104596556
Mixed, incl. Root cap development, and Regulation of asymmetric cell division: LOC104589397, LOC104592502, LOC104596086, LOC104600808, LOC104608089, LOC104610844
Mixed, incl. Regulation of floral organ abscission, and Homeodomain, ZF-HD class: LOC104587546, LOC104589184, LOC104598131, LOC104605218, LOC104605357
Chitinase activity, and Various types of N-glycan biosynthesis: LOC104587091, LOC104588883, LOC104590020, LOC104586450, LOC104591123, LOC104588360, LOC104588792, LOC104591859, LOC104593438, LOC104593662, LOC104594636, LOC104591508, LOC104591858, LOC104593439, LOC104593072, LOC104597608, LOC104596537, LOC104598290, LOC104598119, LOC104598384, LOC104596957, LOC104596822, LOC104599385, LOC104600930, LOC104601780, LOC104602893, LOC104603212, LOC104603421, LOC104600174, LOC104603099, LOC104603350, LOC104600699, LOC104605246, LOC104601237, LOC104605247, LOC104605245, LOC104606410, LOC104603515, LOC104603349, LOC104607979, LOC104606818, LOC104609579, LOC104606563, LOC104610679, LOC104609578, LOC104612173, LOC104611128, LOC104612245, LOC104611388, LOC104610684, LOC104610685, LOC104611315, LOC104612307, LOC104613507, LOC104610759
Glucosamine-containing compound metabolic process, and Various types of N-glycan biosynthesis: LOC104587091, LOC104588883, LOC104590020, LOC104586450, LOC104588792, LOC104591859, LOC104593662, LOC104594636, LOC104591508, LOC104591858, LOC104593072, LOC104597608, LOC104596537, LOC104598290, LOC104598119, LOC104596957, LOC104596822, LOC104599385, LOC104600930, LOC104601780, LOC104602893, LOC104603421, LOC104600174, LOC104603350, LOC104600699, LOC104605246, LOC104601237, LOC104605247, LOC104605245, LOC104606410, LOC104603349, LOC104607979, LOC104606818, LOC104609579, LOC104606563, LOC104610679, LOC104609578, LOC104612173, LOC104611128, LOC104611388, LOC104610684, LOC104610685, LOC104611315, LOC104613507, LOC104610759
Chitin metabolic process, and Glycosphingolipid biosynthesis - lacto and neolacto series: LOC104587091, LOC104588883, LOC104586450, LOC104588792, LOC104593662, LOC104596537, LOC104596957, LOC104603421, LOC104603350, LOC104600699, LOC104605246, LOC104601237, LOC104605247, LOC104605245, LOC104603349, LOC104609579, LOC104610679, LOC104609578, LOC104612173, LOC104611128, LOC104610684, LOC104610685, LOC104611315, LOC104610759
Glycosphingolipid biosynthesis - globo and isoglobo series, and Chitin metabolic process: LOC104587091, LOC104588883, LOC104586450, LOC104588792, LOC104593662, LOC104596537, LOC104596957, LOC104603350, LOC104600699, LOC104605246, LOC104601237, LOC104605247, LOC104609579, LOC104609578, LOC104612173, LOC104611128, LOC104610684, LOC104610685, LOC104611315
Glyco_18, and CS/DS degradation: LOC104593662, LOC104603350, LOC104609579, LOC104611128, LOC104610684, LOC104610685
